One subsystem of EMBL GEMs Sulfurihydrogenibium subterraneum DSM 15120, a genome-scale metabolic model of Sulfurihydrogenibium subterraneum DSM 15120: 3 reactions and 2 genes.
The model file names no subsystems; reactions are grouped by the subsystem or pathway that their identifiers have in BiGG, VMH, KEGG or MetaCyc, so a group may be only a fragment of its pathway.

1. Glutamine synthetase, EC 6.3.1.2
   ATP + L-Glutamate + Ammonium => ADP + L-Glutamine + H+ + Phosphate  (cytosol)
   Genes: WP_028950879.1

2. Glutamate dehydrogenase  NAD, EC 1.4.1.4
   L-Glutamate + H2O + Nicotinamide adenine dinucleotide => 2-Oxoglutarate + H+ + Nicotinamide adenine dinucleotide - reduced + Ammonium  (cytosol)
   Genes: WP_028950500.1

3. Glutamate dehydrogenase (NADP), EC 1.4.1.4
   L-Glutamate + H2O + Nicotinamide adenine dinucleotide phosphate <=> 2-Oxoglutarate + H+ + Nicotinamide adenine dinucleotide phosphate - reduced + Ammonium  (cytosol)
   Genes: WP_028950500.1

Subsystem: Glutamate metabolism